Pathway: RNA polymerase - Halomonas profundus
KEGG pathway hpro03020
Organism: Halomonas profundus (Prokaryotes > Bacteria > other Gammaproteobacteria > Halomonas)
The steps and any description are KEGG's general ones. This genome's genes are matched to them by orthology.
Class: Genetic Information Processing > Transcription

Genes:
  rpoA (LMS44_01070): DNA-directed RNA polymerase subunit alpha [K03040; EC 2.7.7.6]
  rpoB (LMS44_00910): DNA-directed RNA polymerase subunit beta [K03043; EC 2.7.7.6]
  rpoC (LMS44_00915): DNA-directed RNA polymerase subunit beta' [K03046; EC 2.7.7.6]
  rpoZ (LMS44_23570): DNA-directed RNA polymerase subunit omega [K03060; EC 2.7.7.6]
